Organism: Gillisella taibaishanensis. Proteins placed by automatic annotation (unreviewed entries).

Member: glucose-6-phosphate isomerase (EC 5.3.1.9). Genes: pgi (BJF91_07230, A0A1Q9A8T0)
  alpha-D-glucose 6-phosphate = beta-D-fructose 6-phosphate [RHEA:11816]
Member: triose-phosphate isomerase (EC 5.3.1.1). Genes: tpiA (BJF91_10180, A0A1Q9AB31)
  D-glyceraldehyde 3-phosphate = dihydroxyacetone phosphate [RHEA:18585]
Member: phosphoenolpyruvate carboxykinase (ATP) (EC 4.1.1.49). Genes: pckA (BJF91_01975, A0A1Q9A2F2)
  oxaloacetate + ATP = phosphoenolpyruvate + ADP + CO2 [RHEA:18617]
Member: pyruvate carboxylase (EC 6.4.1.1). Genes: BJF91_01720 (A0A1Q9A2J0)
  hydrogencarbonate + pyruvate + ATP = oxaloacetate + ADP + phosphate + H(+) [RHEA:20844]

Pathway: gluconeogenesis (carbohydrate biosynthesis) in Gillisella taibaishanensis.
